Organism: Adhaeribacter swui. Proteins placed by automatic annotation (unreviewed entries).

Sub-pathway: lipid IV(A) from (3R)-3-hydroxytetradecanoyl-[acyl-carrier-protein] and UDP-N-acetyl-alpha-D-glucosamine
Step 2 of 6: UDP-3-O-acyl-N-acetylglucosamine deacetylase (EC 3.5.1.108); 3-hydroxyacyl-[acyl-carrier-protein] dehydratase (EC 4.2.1.59). Genes: lpxC (HUW51_04745, A0A7G7G4I5)
  a UDP-3-O-[(3R)-3-hydroxyacyl]-N-acetyl-alpha-D-glucosamine + H2O = a UDP-3-O-[(3R)-3-hydroxyacyl]-alpha-D-glucosamine + acetate [RHEA:67816]
  a (3R)-hydroxyacyl-[ACP] = a (2E)-enoyl-[ACP] + H2O [RHEA:13097]
Step 6 of 6: tetraacyldisaccharide 4'-kinase (EC 2.7.1.130). Genes: lpxK (HUW51_21885, A0A7G7GDK5)
  a lipid A disaccharide + ATP = a lipid IVA + ADP + H(+) [RHEA:67840]

Pathway: lipid IV(A) biosynthesis (glycolipid biosynthesis) in Adhaeribacter swui.
